Organism: Panicum hallii
Source: MapMan bin assignment (PLAZA 5.0)

Genes assigned to this bin (3):
- Pahal.1G008600
- Pahal.3G115600
- Pahal.4G277400

MapMan bin: Chromatin organisation > nucleosome remodeling > SWI/SNF chromatin remodeling complexes > core modules > ATPase component SYD/BRM/MINU
Identifier: 12.4.1.1.1
Parent bin: Chromatin organisation > nucleosome remodeling > SWI/SNF chromatin remodeling complexes > core modules
